Organism: Arminella tubonensis. Proteins placed by automatic annotation (unreviewed entries).

Sub-pathway: L-cysteine from L-serine
Step 1 of 2: serine O-acetyltransferase (EC 2.3.1.30). Genes: cysE (CPY51_21000, A0A2W4CDH2), cysE (CPY51_06650, A0A2W4CZJ2)
  L-serine + acetyl-CoA = O-acetyl-L-serine + CoA [RHEA:24560]

Pathway: L-cysteine biosynthesis (amino-acid biosynthesis) in Arminella tubonensis.
